Organism: Chryseobacterium antibioticum. Proteins placed by automatic annotation (unreviewed entries).

Member: UDP-3-O-(3-hydroxymyristoyl)glucosamine N-acyltransferase (EC 2.3.1.191). Genes: lpxD (HHL23_11860, A0A7Y0ANE2), lpxD (HHL23_02730, A0A7Y0FQT6)
  a UDP-3-O-[(3R)-3-hydroxyacyl]-alpha-D-glucosamine + a (3R)-hydroxyacyl-[ACP] = a UDP-2-N,3-O-bis[(3R)-3-hydroxyacyl]-alpha-D-glucosamine + holo-[ACP] + H(+) [RHEA:53836]

Pathway: LPS lipid A biosynthesis (bacterial outer membrane biogenesis) in Chryseobacterium antibioticum.
